# Flagellar assembly - Paraflavitalea soli
KEGG pathway pseg02040
Organism: Paraflavitalea soli (Prokaryotes > Bacteria > Bacteroidota > Paraflavitalea)
The steps and any description are KEGG's general ones. This genome's genes are matched to them by orthology.
Class: Cellular Processes > Cell motility

Genes
* D3H65_23285: hypothetical protein [K02557]
* D3H65_13770: RNA polymerase sigma factor RpoD/SigA [K03086]
* D3H65_19635: RNA polymerase sigma factor RpoD/SigA [K03086]
* rpoN (D3H65_32220): RNA polymerase sigma-54 factor [K03092]
* rpoN (D3H65_23495): RNA polymerase sigma-54 factor [K03092]
